Organism: Eucalyptus grandis
Source: MapMan bin assignment (PLAZA 5.0)

Genes assigned to this bin (1):
- LOC104444038 (DNA gyrase subunit B, chloroplastic/mitochondrial)

MapMan bin: Cell cycle organisation > organellar DNA replication > DNA gyrase complex > subunit B
Identifier: 13.5.3.2
Parent bin: Cell cycle organisation > organellar DNA replication > DNA gyrase complex
